citrulline-nitric oxide cycle

Organism: Populus trichocarpa
Source: PoplarCyc Gramene table (computationally predicted pathway/genome database)

Identifier: PWY-4983
Synonyms: L-citrulline-NO cycle; L-citrulline-nitric oxide cycle
Pathway class: L-arginine Degradation; Nitric Oxide Biosynthesis; L-arginine Biosynthesis
Evidence in the reference record: computational

Summary (from the reference record of this pathway):
General background: The metabolism of L-arginine comprises various pathways that overlap and interconnect with each other such as the arginine biosynthesis II (acetyl cycle), urea cycle and the citrulline-nitric oxide cycle (this pathway). Nitric oxide (NO), the main product of this cycle, has been established for some time as a unique type of biological messenger in animal cells [PMID 17513437]. Moreover, also plants have been shown to produce NO in a variety of biochemical and chemical processes. NO has been reported to play an important role in signal transduction pathways and is included in such vital physiological responses as modulation of hormonal, wounding and defense responses, and regulation of cell death [PMID 11286923] [PMID 15231269]. About the pathway: The biosynthesis of NO in both plants and animals is primarily catalyzed by nitric oxide synthase (NOS). The debate whether or not NOS exists and operates in plants is ongoing. However, a nitric oxide synthase (AtNOS1) producing NO while converting L-arginine to citrulline has been identified and partially characterized in Arabidopsis thaliana [PMID 14526079]. Nevertheless, the controversies about the enzyme [PMID 17030145] demands further investigation to shed light on biosynthesis and regulation of NO production in plants. Argininosuccinate synthetase (ASS, EC 6.3.4.5) catalyses the condensation of citrulline and aspartate to form argininosuccinate, the immediate precursor of arginine. This enzyme has not yet been identified in Arabidopsis thaliana but the presence of argininosuccinate in Arabidopsis substantiates the existence of the reaction. The final step, the reversible conversion of argininosuccinate to arginate and fumarate catalyzed by the argininosuccinate lyase has been demonstrated in Arabidopsis; the enzyme was partially purified and characterized from Arabidopsis leaves [PMID 17651442]. This enzyme, together with argininosuccinate synthetase is also constituent of the arginine biosynthesis and the urea cycle indicating the complex regulation of these pathways in plants.

Reaction steps:
1. 2 L-arginine + 3 NADPH + H+ + 4 dioxygen => 2 L-citrulline + 2 nitric oxide + 3 NADP+ + 4 H2O (EC 1.14.13.39; NITRIC-OXIDE-SYNTHASE-RXN)
   enzyme: nitric-oxide synthase, encoded by GDPS-45849
   follows step 3
2. L-aspartate + L-citrulline + ATP => H+ + L-arginino-succinate + diphosphate + AMP (EC 6.3.4.5; ARGSUCCINSYN-RXN)
   enzyme: argininosuccinate synthase, encoded by GDPS-48500, GDPS-52279
3. L-arginino-succinate => L-arginine + fumarate (EC 4.3.2.1; ARGSUCCINLYA-RXN)
   enzyme: argininosuccinate lyase, encoded by GDPS-52254, GDPS-52252

Genes (5): GDPS-45849, GDPS-48500, GDPS-52279, GDPS-52254, GDPS-52252
